Organism: Halorubrum trapanicum. Proteins placed by automatic annotation (unreviewed entries).

Sub-pathway: chorismate from D-erythrose 4-phosphate and phosphoenolpyruvate
Step 3 of 7: 3-dehydroquinate dehydratase (EC 4.2.1.10). Genes: aroD (J2744_001755, A0A8J7R8H7)
  3-dehydroquinate = 3-dehydroshikimate + H2O [RHEA:21096]
Step 4 of 7: shikimate dehydrogenase (NADP(+)) (EC 1.1.1.25). Genes: aroE (J2744_001707, A0A8J7R857)
  shikimate + NADP(+) = 3-dehydroshikimate + NADPH + H(+) [RHEA:17737]
Step 5 of 7: shikimate kinase (EC 2.7.1.71). Genes: aroK (J2744_001878, A0A8J7UMK3)
  shikimate + ATP = 3-phosphoshikimate + ADP + H(+) [RHEA:13121]
Step 6 of 7: 3-phosphoshikimate 1-carboxyvinyltransferase (EC 2.5.1.19). Genes: aroA (J2744_002004, A0A8J7UMP0)
  3-phosphoshikimate + phosphoenolpyruvate = 5-O-(1-carboxyvinyl)-3-phosphoshikimate + phosphate [RHEA:21256]
Step 7 of 7: chorismate synthase (EC 4.2.3.5). Genes: aroC (J2744_000400, A0A8J7RBA5)
  5-O-(1-carboxyvinyl)-3-phosphoshikimate = chorismate + phosphate [RHEA:21020]

Pathway: chorismate biosynthesis (metabolic intermediate biosynthesis) in Halorubrum trapanicum.
